# Lipid metabolism > glycerolipid biosynthesis > phosphatidylethanolamine > CDP-ethanolamine pathway > ethanolamine kinase

Organism: Secale cereale
Source: MapMan bin assignment (PLAZA 5.0)

Genes assigned to this bin (1):
- GWHGASIY026200

Identifier: 5.2.4.1.2
Parent bin: Lipid metabolism > glycerolipid biosynthesis > phosphatidylethanolamine > CDP-ethanolamine pathway
